D-tagatose 6-phosphate degradation in Garciella nitratireducens DSM 15102

Class: Carbohydrate metabolism. Proteins placed by automatic annotation (unreviewed entries).

Sub-pathway: D-glyceraldehyde 3-phosphate and glycerone phosphate from D-tagatose 6-phosphate
Step 1 of 2: tagatose-6-phosphate kinase (EC 2.7.1.144). Genes: SAMN02745973_00800 (A0A1T4L2Z4), rbsK (SAMN02745973_01032, A0A1T4LM63), SAMN02745973_01191 (A0A1T4M4U3)
  D-tagatofuranose 6-phosphate + ATP = D-tagatofuranose 1,6-bisphosphate + ADP + H(+) [RHEA:12420]

Not placed at a step:
Other members. Genes: SAMN02745973_00799 (A0A1T4L2H9)
